Galnt6
Organism: Mus musculus (translated from human by orthology)
Evidence: text mining, prediction, high-throughput screens or automatic expansion of pathway diagrams; not curated as such by hand
Identifier: Q8C7U7
Protein name: Polypeptide N-acetylgalactosaminyltransferase 6

Text-mined or predicted regulation:
- Transcription factors without a cited paper, each regulates transcription of Galnt6: E2f1, Egr1, Ets1, Gata2, Gata3, Hnf4a, Stat1, Tfap2c [PAZAR, DoRothEA confidence D]; Myb, Relb, Tcf3 [ReMap, DoRothEA confidence D]; Runx1 [ARACNe-GTEx, PAZAR, DoRothEA confidence D]; Tal1 [PAZAR, ReMap, DoRothEA confidence B]